# Nicotinate and nicotinamide metabolism - Loktanella salsilacus
KEGG pathway lsal00760
Organism: Loktanella salsilacus (Prokaryotes > Bacteria > Alphaproteobacteria > Loktanella)
Derived from the reference map by orthology, which does not show that the pathway is active here.
Class: Metabolism > Metabolism of cofactors and vitamins

[Reactions]
Maleamate => Maleic acid. Maleic acid + Ammonia <=> Maleamate + H2O (R03540, EC 3.5.1.107). Catalysed by maleamate amidohydrolase: KBK07_09915.
Maleic acid <=> Fumarate (R01087, EC 5.2.1.1). Catalysed by maleate isomerase: KBK07_06045.
Nicotinate D-ribonucleotide <=> Deamino-NAD+. ATP + Nicotinate D-ribonucleotide <=> Diphosphate + Deamino-NAD+ (R03005, EC 2.7.7.18). Catalysed by nicotinate-nucleotide adenylyltransferase: KBK07_11540.
Deamino-NAD+ => NAD+. ATP + Deamino-NAD+ + Ammonia <=> AMP + Diphosphate + NAD+ (R00189, EC 6.3.1.5). Catalysed by NAD+ synthase: KBK07_11600.
Succinate semialdehyde => Succinate. Succinate semialdehyde + NAD+ + H2O <=> Succinate + NADH + H+ (R00713, EC 1.2.1.16). Catalysed by succinate-semialdehyde dehydrogenase / glutarate-semialdehyde dehydrogenase: KBK07_14090, KBK07_18540.
Succinate semialdehyde => Succinate. Succinate semialdehyde + NADP+ + H2O <=> Succinate + NADPH + H+ (R00714, EC 1.2.1.16, 1.2.1.79). Catalysed by succinate-semialdehyde dehydrogenase / glutarate-semialdehyde dehydrogenase: KBK07_14090, KBK07_18540.
Nicotinate D-ribonucleotide <=> Nicotinate. Nicotinate D-ribonucleotide + Diphosphate + ADP + Orthophosphate <=> Nicotinate + 5-Phospho-alpha-D-ribose 1-diphosphate + ATP + H2O + H+ (R01724, EC 6.3.4.21). Catalysed by nicotinate phosphoribosyltransferase: pncB (KBK07_14670).
Nicotinate D-ribonucleotide => Nicotinate D-ribonucleoside. Nicotinate D-ribonucleotide + H2O <=> Nicotinate D-ribonucleoside + Orthophosphate (R03346, EC 3.1.3.5). Catalysed by 5'/3'-nucleotidase: surE (KBK07_05310); 5'-nucleotidase / UDP-sugar diphosphatase: KBK07_04560.
Nicotinate D-ribonucleoside <=> Nicotinate. Nicotinate D-ribonucleoside + Orthophosphate <=> Nicotinate + alpha-D-Ribose 1-phosphate + H+ (R02295, EC 2.4.2.1). Catalysed by purine-nucleoside phosphorylase: deoD (KBK07_01465).
Deamino-NAD+ => Nicotinate D-ribonucleotide. Deamino-NAD+ + H2O <=> AMP + Nicotinate D-ribonucleotide (R03004, EC 3.6.1.22, 3.6.1.9). Catalysed by NAD+ diphosphatase: nudC (KBK07_02710); nucleoside triphosphate diphosphatase: mazG (KBK07_07280).
Nicotinamide => Nicotinate. Nicotinamide + H2O <=> Nicotinate + Ammonia (R01268, EC 3.5.1.19). Catalysed by nicotinamidase/pyrazinamidase: pncA (KBK07_14645).
NAD+ => Nicotinamide D-ribonucleotide. NAD+ + H2O <=> AMP + Nicotinamide D-ribonucleotide (R00103, EC 3.6.1.22, 3.6.1.9). Catalysed by NAD+ diphosphatase: nudC; nucleoside triphosphate diphosphatase: mazG.
Nicotinamide D-ribonucleotide <=> NAD+. ATP + Nicotinamide D-ribonucleotide <=> Diphosphate + NAD+ (R00137, EC 2.7.7.18). Catalysed by nicotinate-nucleotide adenylyltransferase: KBK07_11540.
NAD+ => NADP+. ATP + NAD+ <=> ADP + NADP+ (R00104, EC 2.7.1.23). Catalysed by NAD+ kinase: KBK07_10750.
NAD+ <=> NADP+. NADPH + NAD+ + H+ <=> NADP+ + NADH + H+ (R13176, EC 7.1.1.1). Catalysed by proton-translocating NAD(P)+ transhydrogenase subunit alpha: KBK07_09160; proton-translocating NAD(P)+ transhydrogenase subunit beta: KBK07_09155.
Nicotinamide D-ribonucleotide => Nicotinate D-ribonucleotide. Nicotinamide D-ribonucleotide + H2O <=> Nicotinate D-ribonucleotide + Ammonia (R02322, EC 3.5.1.42). Catalysed by nicotinamide-nucleotide amidase: KBK07_06835.
Nicotinamide D-ribonucleotide => Nicotinamide-beta-riboside. Nicotinamide D-ribonucleotide + H2O <=> Nicotinamide-beta-riboside + Orthophosphate (R02323, EC 3.1.3.5). Catalysed by 5'/3'-nucleotidase: surE; 5'-nucleotidase / UDP-sugar diphosphatase: KBK07_04560.
Nicotinamide-beta-riboside <=> Nicotinamide. Nicotinamide-beta-riboside + Orthophosphate <=> Nicotinamide + alpha-D-Ribose 1-phosphate (R02294, EC 2.4.2.1). Catalysed by purine-nucleoside phosphorylase: deoD.
